EMBL GEMs Photobacterium jeanii R 40508: Tyrosine, Tryptophan, and Phenylalanine Metabolism
Organism: Photobacterium jeanii R 40508
20 reactions and 22 genes.
The model file names no subsystems; reactions are grouped by the subsystem or pathway that their identifiers have in BiGG, VMH, KEGG or MetaCyc, so a group may be only a fragment of its pathway.

- D-Erythrose 4-phosphate + H2O + Phosphoenolpyruvate -> 2-Dehydro-3-deoxy-D-arabino-heptonate 7-phosphate + Phosphate in the cytosol. 3-deoxy-D-arabino-heptulosonate 7-phosphate synthetase (EC 2.5.1.54), encoded by WP_068327890.1 or WP_068328782.1 or WP_068330346.1 or WP_068336300.1.
- 2-Dehydro-3-deoxy-D-arabino-heptonate 7-phosphate -> 3-Dehydroquinate + Phosphate in the cytosol. 3-dehydroquinate synthase (EC 4.2.3.4), encoded by WP_068330567.1.
- 3-Dehydroquinate -> 3-Dehydroshikimate + H2O in the cytosol. 3-dehydroquinate dehydratase, irreversible (EC 4.2.1.10), encoded by WP_068330683.1.
- 3-Dehydroshikimate + H+ + Nicotinamide adenine dinucleotide phosphate - reduced <-> Nicotinamide adenine dinucleotide phosphate + Shikimate in the cytosol. Shikimate dehydrogenase (EC 1.1.1.282), encoded by WP_068334014.1.
- ATP + Shikimate -> ADP + H+ + Shikimate 5-phosphate in the cytosol. Shikimate kinase (EC 2.7.1.71), encoded by WP_068330566.1.
- Phosphoenolpyruvate + Shikimate 5-phosphate <-> 5-O-(1-Carboxyvinyl)-3-phosphoshikimate + Phosphate in the cytosol. 3-phosphoshikimate 1-carboxyvinyltransferase (EC 2.5.1.19), encoded by WP_068328704.1.
- 5-O-(1-Carboxyvinyl)-3-phosphoshikimate -> Chorismate + Phosphate in the cytosol. Chorismate synthase (EC 4.2.3.5), encoded by WP_068331672.1.
- Chorismate + L-Glutamine -> Anthranilate + L-Glutamate + H+ + Pyruvate in the cytosol. Anthranilate synthase (EC 4.1.3.27), encoded by WP_068328786.1 and WP_068328792.1.
- Anthranilate + 5-Phospho-alpha-D-ribose 1-diphosphate -> Diphosphate + N-(5-Phospho-D-ribosyl)anthranilate in the cytosol. Anthranilate phosphoribosyltransferase (EC 2.4.2.18), encoded by WP_068328792.1.
- N-(5-Phospho-D-ribosyl)anthranilate -> 1-(2-Carboxyphenylamino)-1-deoxy-D-ribulose 5-phosphate in the cytosol. Phosphoribosylanthranilate isomerase (irreversible) (EC 5.3.1.24), encoded by WP_068328796.1.
- 1-(2-Carboxyphenylamino)-1-deoxy-D-ribulose 5-phosphate + H+ -> C'-(3-Indolyl)-glycerol 3-phosphate + CO2 + H2O in the cytosol. Indole-3-glycerol-phosphate synthase (EC 4.1.1.48), encoded by WP_068328796.1.
- C'-(3-Indolyl)-glycerol 3-phosphate + L-Serine -> Glyceraldehyde 3-phosphate + H2O + L-Tryptophan in the cytosol. Tryptophan synthase (indoleglycerol phosphate) (EC 4.2.1.20), encoded by WP_068328800.1 and WP_068328803.1.
- C'-(3-Indolyl)-glycerol 3-phosphate -> Glyceraldehyde 3-phosphate + Indole in the cytosol. Tryptophan synthase (indoleglycerol phosphate) (EC 4.2.1.20), encoded by WP_068328800.1 and WP_068328803.1.
- Indole + L-Serine -> H2O + L-Tryptophan in the cytosol. Tryptophan synthase (indole) (EC 4.2.1.20), encoded by WP_068328800.1 and WP_068328803.1.
- 2-Oxoglutarate + L-Phenylalanine <-> L-Glutamate + Phenylpyruvate in the cytosol. Phenylalanine transaminase (EC 2.6.1.9), encoded by WP_068328394.1 or WP_068332529.1 or WP_068334088.1 or WP_068336152.1.
- 2-Oxoglutarate + L-Tyrosine <-> 3-(4-Hydroxyphenyl)pyruvate + L-Glutamate in the cytosol. Tyrosine transaminase (EC 2.6.1.1, 2.6.1.5, 2.6.1.57), encoded by WP_068328394.1 or WP_068332529.1 or WP_068336152.1.
- Chorismate -> Prephenate in the cytosol. Chorismate mutase (EC 5.4.99.5), encoded by WP_068328782.1 or WP_068330348.1 or WP_068330352.1.
- Nicotinamide adenine dinucleotide + Prephenate -> 3-(4-Hydroxyphenyl)pyruvate + CO2 + Nicotinamide adenine dinucleotide - reduced in the cytosol. Prephenate dehydrogenase (EC 1.3.1.12), encoded by WP_068330348.1.
- H+ + Prephenate -> CO2 + H2O + Phenylpyruvate in the cytosol. Prephenate dehydratase (EC 4.2.1.91), encoded by WP_068330352.1.
- H2O + Phosphotyrosine -> Phosphate + L-Tyrosine in the periplasm. Phospho-L-tyrosine phosphatase (periplasmic), encoded by WP_068330852.1.